# Glycerolipid metabolism - Photorhabdus asymbiotica
KEGG pathway pay00561
Organism: Photorhabdus asymbiotica (Prokaryotes > Bacteria > Enterobacteria > Photorhabdus)
Genes are placed on KEGG's reference pathway by orthology. The organism may not use every step.
Class: Metabolism > Lipid metabolism

Reactions
- sn-Glycerol 3-phosphate => 1-Acyl-sn-glycerol 3-phosphate. sn-Glycerol 3-phosphate + Acyl-CoA <=> 1-Acyl-sn-glycerol 3-phosphate + CoA (R00851, EC 2.3.1.15). Catalysed by glycerol-3-phosphate O-acyltransferase: plsB (PAU_03929).
- 1-Acyl-sn-glycerol 3-phosphate => Phosphatidate. Phosphatidate + CoA <=> 1-Acyl-sn-glycerol 3-phosphate + Acyl-CoA (R02241, EC 2.3.1.51). Catalysed by 1-acyl-sn-glycerol-3-phosphate acyltransferase: plsC (PAU_03525).
- Glycerol => sn-Glycerol 3-phosphate. ATP + Glycerol <=> ADP + sn-Glycerol 3-phosphate (R00847, EC 2.7.1.30). Catalysed by glycerol kinase: glpK (PAU_04257).
- Acyl phosphate + sn-Glycerol 3-phosphate => 1-Acyl-sn-glycerol 3-phosphate. Acyl phosphate + sn-Glycerol 3-phosphate <=> 1-Acyl-sn-glycerol 3-phosphate + Orthophosphate (R12241, EC 2.3.1.275). Catalysed by acyl phosphate:glycerol-3-phosphate acyltransferase: ygiH (PAU_03555).
- 1,2-Diacyl-sn-glycerol => Phosphatidate. ATP + 1,2-Diacyl-sn-glycerol <=> ADP + Phosphatidate (R02240, EC 2.7.1.107). Catalysed by diacylglycerol kinase (ATP): dgkA (PAU_03928).
- Glycerol <=> Glycerone. Glycerol + NAD+ <=> Glycerone + NADH + H+ (R01034, EC 1.1.1.6). Catalysed by glycerol dehydrogenase: gldA (PAU_03738).
- D-Glyceraldehyde <=> D-Glycerate. D-Glyceraldehyde + NAD+ + H2O <=> D-Glycerate + NADH + H+ (R01752, EC 1.2.1.3). Catalysed by aldehyde dehydrogenase (NAD+): aldB (PAU_01081).
- D-Glycerate => 2-Phospho-D-glycerate. D-Glycerate + ATP <=> 2-Phospho-D-glycerate + ADP (R08572, EC 2.7.1.165). Catalysed by glycerate 2-kinase: garK (PAU_03725).
- Acyl-[acyl-carrier protein] => Acyl phosphate. Acyl-[acyl-carrier protein] + Orthophosphate <=> Acyl phosphate + Acyl-carrier protein (R12240, EC 2.3.1.274). Catalysed by phosphate acyltransferase: plsX (PAU_01701).
